One subsystem of Gut microbiome atlas model msp_0767, a genome-scale metabolic model of unclassified Tyzzerella (metagenomic species pangenome msp_0767): 25 reactions.
The model file names no subsystems; reactions are grouped by the subsystem or pathway that their identifiers have in BiGG, VMH, KEGG or MetaCyc, so a group may be only a fragment of its pathway.

- ATP + Oxaloacetate + H+ -> ADP + CO2 + Phosphoenolpyruvate in the cytosol. ATP:oxaloacetate carboxy-lyase (transphosphorylating) (EC 4.1.1.49), no gene assigned.
- ADP + Phosphoenolpyruvate -> ATP + Pyruvate in the cytosol. ATP:pyruvate O2-phosphotransferase (EC 2.7.1.40), no gene assigned.
- Pyruvate + TPP + H+ -> CO2 + 2-Hydroxyethyl-ThPP in the cytosol. pyruvate:thiamin diphosphate acetaldehydetransferase (EC 1.2.4.1, 2.2.1.6, 4.1.1.1), no gene assigned.
- CoA + Pyruvate + 2 Oxidizedferredoxin -> CO2 + Acetyl-CoA + 2 H+ + 2 Reducedferredoxin in the cytosol. pyruvate:ferredoxin 2-oxidoreductase (CoA-acetylating) (EC 1.2.7.1), no gene assigned.
- 2-Phospho-D-glycerate <-> H2O + Phosphoenolpyruvate in the cytosol. 2-Phospho-D-glycerate hydro-lyase (EC 4.2.1.11), no gene assigned.
- NADP + Ethanol <-> NADPH + H+ + Acetaldehyde in the cytosol. Ethanol:NADP+ oxidoreductase (EC 1.1.1.2, 1.1.1.71), no gene assigned.
- H2O + NAD + Acetaldehyde -> NADH + Acetate + 2 H+ in the cytosol. Acetaldehyde:NAD+ oxidoreductase (EC 1.2.1.3, 1.2.1.5), no gene assigned.
- ATP + CoA + Acetate + H+ -> PPi + AMP + Acetyl-CoA in the cytosol. Acetate:CoA ligase (AMP-forming) (EC 6.2.1.1), no gene assigned.
- H2O + NADP + Acetaldehyde -> NADPH + Acetate + 2 H+ in the cytosol. Acetaldehyde:NADP+ oxidoreductase (EC 1.2.1.3, 1.2.1.5, 1.2.1.4), no gene assigned.
- NAD + Ethanol <-> NADH + H+ + Acetaldehyde in the cytosol. Ethanol:NAD+ oxidoreductase (EC 1.1.1.1, 1.1.1.71), no gene assigned.
- Glucose-1-phosphate <-> D-glucose-6-phosphate in the cytosol. alpha-D-Glucose 1-phosphate 1,6-phosphomutase (EC 5.4.2.2, 5.4.2.5), no gene assigned.
- D-glucose-6-phosphate <-> beta-D-Glucose 6-phosphate in the cytosol. alpha-D-Glucose 6-phosphate ketol-isomerase (EC 5.1.3.15, 5.3.1.9), no gene assigned.
- beta-D-Glucose 6-phosphate <-> D-fructose-6-phosphate in the cytosol. beta-D-Glucose 6-phosphate ketol-isomerase (EC 5.3.1.9), no gene assigned.
- Glyceraldehyde3-phosphate <-> Glycerone-phosphate in the cytosol. D-Glyceraldehyde-3-phosphate ketol-isomerase (EC 5.3.1.1), no gene assigned.
- H2O + NADP + Glyceraldehyde3-phosphate -> NADPH + 2 H+ + 3-Phosphoglycerate in the cytosol. D-glyceraldehyde 3-phosphate:NADP+ oxidoreductase (EC 1.2.1.9), no gene assigned.
- 2-Phospho-D-glycerate <-> 3-Phosphoglycerate in the cytosol. 2-Phospho-D-glycerate 2,3-phosphomutase (EC 5.4.2.1, 5.4.2.4), no gene assigned.
- NAD + Phosphate + Glyceraldehyde3-phosphate <-> NADH + 1,3-Bisphospho-D-glycerate in the cytosol. D-Glyceraldehyde-3-phosphate:NAD+ oxidoreductase(phosphorylating) (EC 1.2.1.12, 1.2.1.13, 1.2.1.59), no gene assigned.
- ADP + 1,3-Bisphospho-D-glycerate -> ATP + H+ + 3-Phosphoglycerate in the cytosol. ATP:3-phospho-D-glycerate 1-phosphotransferase (EC 2.7.2.3), no gene assigned.
- D-Glucose <-> beta-D-Glucose in the cytosol. alpha-D-Glucose 1-epimerase (EC 5.1.3.3), no gene assigned.
- ATP + beta-D-Glucose -> ADP + beta-D-Glucose 6-phosphate in the cytosol. ATP:D-glucose 6-phosphotransferase (EC 2.7.1.1, 2.7.1.2), no gene assigned.
- D-Glucose + H+ + Protein N-pros-phosphohistidine -> D-glucose-6-phosphate + Protein histidine in the cytosol. Protein-N(pai)-phosphohistidine:sugar N(pai)-phosphotransferase (EC 2.7.1.69), no gene assigned.
- H+ + Salicin + Protein N-pros-phosphohistidine -> Salicin-6P + Protein histidine in the cytosol. Protein-N(pai)-phosphohistidine:sugar N(pai)-phosphotransferase (EC 2.7.1.69), no gene assigned.
- H2O + Salicin-6P -> beta-D-Glucose 6-phosphate + Saligenin in the cytosol. Salicin 6-phosphate glucohydrolase (EC 3.2.1.86), no gene assigned.
- H+ + Ursin + Protein N-pros-phosphohistidine -> Arbutin-6P + Protein histidine in the cytosol. Protein-N(pai)-phosphohistidine:sugar N(pai)-phosphotransferase (EC 2.7.1.69), no gene assigned.
- H2O + Arbutin-6P -> Quinol + beta-D-Glucose 6-phosphate in the cytosol. Arbutin 6-phosphate glucohydrolase (EC 3.2.1.86), no gene assigned.

Subsystem: Glycolysis / Gluconeogenesis